Organism: Rhizobium vallis. Proteins placed by automatic annotation (unreviewed entries).

Sub-pathway: XMP from xanthine
Step 1 of 1: xanthine phosphoribosyltransferase (EC 2.4.2.22); hypoxanthine phosphoribosyltransferase (EC 2.4.2.8). Genes: gpt (EFQ99_10030, A0A432PMT6)
  XMP + diphosphate = xanthine + 5-phospho-alpha-D-ribose 1-diphosphate [RHEA:10800]
  GMP + diphosphate = guanine + 5-phospho-alpha-D-ribose 1-diphosphate [RHEA:25424]
  IMP + diphosphate = hypoxanthine + 5-phospho-alpha-D-ribose 1-diphosphate [RHEA:17973]

Pathway: XMP biosynthesis via salvage pathway (purine metabolism) in Rhizobium vallis.
